Coenzyme A biosynthesis in Mycoplasmopsis alligatoris A21JP2

Class: Cofactor biosynthesis. Proteins placed by automatic annotation (unreviewed entries).

Sub-pathway: CoA from (R)-pantothenate
Step 1 of 5: pantothenate kinase (EC 2.7.1.33). Genes: coaX (MALL_0482, D4XWE8)
  (R)-pantothenate + ATP = (R)-4'-phosphopantothenate + ADP + H(+) [RHEA:16373]
Step 4 of 5: pantetheine-phosphate adenylyltransferase (EC 2.7.7.3). Genes: coaD (MALL_0767, D4XV72)
  (R)-4'-phosphopantetheine + ATP + H(+) = 3'-dephospho-CoA + diphosphate [RHEA:19801]
